Tetrahydrofolate biosynthesis in Candidatus Sodalis pierantonii str. SOPE

Class: Cofactor biosynthesis. Proteins placed by automatic annotation (unreviewed entries).

Sub-pathway: 2-amino-4-hydroxy-6-hydroxymethyl-7,8-dihydropteridine diphosphate from 7,8-dihydroneopterin triphosphate
Step 3 of 4: dihydroneopterin aldolase (EC 4.1.2.25); 7,8-dihydroneopterin epimerase (EC 5.1.99.8). Genes: folB (SOPEG_1180, W0HLZ0)
  7,8-dihydroneopterin = 6-hydroxymethyl-7,8-dihydropterin + glycolaldehyde [RHEA:10540]
  7,8-dihydroneopterin = 7,8-dihydromonapterin [RHEA:45328]

Sub-pathway: 7,8-dihydrofolate from 2-amino-4-hydroxy-6-hydroxymethyl-7,8-dihydropteridine diphosphate and 4-aminobenzoate
Step 1 of 2: dihydropteroate synthase (EC 2.5.1.15). Genes: folP (SOPEG_1258, W0HN75)
  (7,8-dihydropterin-6-yl)methyl diphosphate + 4-aminobenzoate = 7,8-dihydropteroate + diphosphate [RHEA:19949]
Step 2 of 2: tetrahydrofolate synthase (EC 6.3.2.17); dihydrofolate synthase (EC 6.3.2.12). Genes: folC (SOPEG_2872, W0HKS7)
  (6S)-5,6,7,8-tetrahydrofolyl-(gamma-L-Glu)(n) + L-glutamate + ATP = (6S)-5,6,7,8-tetrahydrofolyl-(gamma-L-Glu)(n+1) + ADP + phosphate + H(+) [RHEA:10580]
  7,8-dihydropteroate + L-glutamate + ATP = 7,8-dihydrofolate + ADP + phosphate + H(+) [RHEA:23584]
  (6R)-5,10-methylenetetrahydrofolyl-(gamma-L-Glu)(n) + L-glutamate + ATP = (6R)-5,10-methylenetetrahydrofolyl-(gamma-L-Glu)(n+1) + ADP + phosphate + H(+) [RHEA:51912]
  10-formyltetrahydrofolyl-(gamma-L-Glu)(n) + L-glutamate + ATP = 10-formyltetrahydrofolyl-(gamma-L-Glu)(n+1) + ADP + phosphate + H(+) [RHEA:51904]

Sub-pathway: 5,6,7,8-tetrahydrofolate from 7,8-dihydrofolate
Step 1 of 1: dihydrofolate reductase (EC 1.5.1.3). Genes: folA (SOPEG_1376, W0HIQ2)
  (6S)-5,6,7,8-tetrahydrofolate + NADP(+) = 7,8-dihydrofolate + NADPH + H(+) [RHEA:15009]

Not placed at a step:
Other members. Genes: folK (SOPEG_0950, W0HML2)
